Organism: Parvibaculum sedimenti. Proteins placed by automatic annotation (unreviewed entries).

Sub-pathway: D-glyceraldehyde 3-phosphate and glycerone phosphate from D-glucose
Step 2 of 4: glucose-6-phosphate isomerase (EC 5.3.1.9). Genes: pgi (F2P47_01800, A0A6N6VMF5)
  alpha-D-glucose 6-phosphate = beta-D-fructose 6-phosphate [RHEA:11816]

Sub-pathway: D-glyceraldehyde 3-phosphate from glycerone phosphate
Step 1 of 1: triose-phosphate isomerase (EC 5.3.1.1). Genes: tpiA (F2P47_12925, A0A6N6VGG3)
  D-glyceraldehyde 3-phosphate = dihydroxyacetone phosphate [RHEA:18585]

Sub-pathway: pyruvate from D-glyceraldehyde 3-phosphate
Step 2 of 5: phosphoglycerate kinase (EC 2.7.2.3). Genes: pgk (F2P47_07045, A0A6N6VKG4)
  (2R)-3-phosphoglycerate + ATP = (2R)-3-phospho-glyceroyl phosphate + ADP [RHEA:14801]
Step 3 of 5: phosphoglycerate mutase (2,3-diphosphoglycerate-dependent) (EC 5.4.2.11); phosphoglycerate mutase (2,3-diphosphoglycerate-independent) (EC 5.4.2.12). Genes: gpmA (F2P47_16815, A0A6N6VCR1), gpmI (F2P47_02615, A0A6N6VQU0)
  (2R)-2-phosphoglycerate = (2R)-3-phosphoglycerate [RHEA:15901]
Step 4 of 5: phosphopyruvate hydratase (EC 4.2.1.11). Genes: eno (F2P47_12975, A0A6N6VGH3)
  (2R)-2-phosphoglycerate = phosphoenolpyruvate + H2O [RHEA:10164]
Step 5 of 5: pyruvate kinase (EC 2.7.1.40). Genes: pyk (F2P47_06785, A0A6N6VI63)
  pyruvate + ATP = phosphoenolpyruvate + ADP + H(+) [RHEA:18157]

Not placed at a step:
Other members. Genes: F2P47_11675 (A0A6N6VFW1)

Pathway: glycolysis (carbohydrate degradation) in Parvibaculum sedimenti.
